Organism: Ignatzschineria indica. Proteins placed by automatic annotation (unreviewed entries).

Sub-pathway: FMN from riboflavin (ATP route)
Step 1 of 1: riboflavin kinase (EC 2.7.1.26); FAD synthase (EC 2.7.7.2). Genes: DC082_05105 (A0A2U2ANX6)
  riboflavin + ATP = FMN + ADP + H(+) [RHEA:14357]
  FMN + ATP + H(+) = FAD + diphosphate [RHEA:17237]

Pathway: FMN biosynthesis (cofactor biosynthesis) in Ignatzschineria indica.
